MapMan bin: Cellular respiration > oxidative phosphorylation > ATP synthase complex > membrane MF0 subcomplex > subunit c
Species: Lactuca sativa
Database: MapMan bin assignment (PLAZA 5.0)
Identifier: 2.4.6.1.3
Parent bin: Cellular respiration > oxidative phosphorylation > ATP synthase complex > membrane MF0 subcomplex

Genes assigned to this bin (3):
- Lsat_1_v5_gn_3_89840
- Lsat_1_v5_gn_7_80061
- Lsat_1_v5_gn_8_111781
